Organism: Arabidopsis thaliana
Source: MapMan bin assignment (MapMan store resource 532)

Genes assigned to this bin (1):
- LSF2 (dual specificity protein phosphatase (DsPTP1) family protein)

MapMan bin: Carbohydrate metabolism > starch metabolism > degradation > dephosphorylation > phosphoglucan phosphatase (LSF2)
Identifier: 3.2.3.2.2
Parent bin: Carbohydrate metabolism > starch metabolism > degradation > dephosphorylation
